A KEGG organism pathway
Organism: Arcanobacterium buesumense (Prokaryotes > Bacteria > Actinomycetota > Arcanobacterium)
Genes are placed on KEGG's reference pathway by orthology. The organism may not use every step.

## Reaction sequence 1
(1) Pantothenate => D-4'-Phosphopantothenate. ATP + Pantothenate <=> ADP + D-4'-Phosphopantothenate (R03018, EC 2.7.1.33). Catalysed by type I pantothenate kinase: HC352_06930.
(2) D-4'-Phosphopantothenate => (R)-4'-Phosphopantothenoyl-L-cysteine. CTP + D-4'-Phosphopantothenate + L-Cysteine <=> CMP + Diphosphate + (R)-4'-Phosphopantothenoyl-L-cysteine (R04231, EC 6.3.2.5). Catalysed by phosphopantothenoylcysteine decarboxylase / phosphopantothenate---cysteine ligase: coaBC (HC352_04065).
(3) (R)-4'-Phosphopantothenoyl-L-cysteine => Pantetheine 4'-phosphate. (R)-4'-Phosphopantothenoyl-L-cysteine <=> Pantetheine 4'-phosphate + CO2 (R03269, EC 4.1.1.36). Catalysed by phosphopantothenoylcysteine decarboxylase / phosphopantothenate---cysteine ligase: coaBC.
(4) Pantetheine 4'-phosphate <=> Dephospho-CoA. ATP + Pantetheine 4'-phosphate <=> Diphosphate + Dephospho-CoA (R03035, EC 2.7.7.3). Catalysed by pantetheine-phosphate adenylyltransferase: coaD (HC352_05275).
(5) Dephospho-CoA => CoA. ATP + Dephospho-CoA <=> ADP + CoA (R00130, EC 2.7.1.24). Catalysed by dephospho-CoA kinase: HC352_04280.

## Reaction sequence 2 (genes listed for only part of it)
(1) L-Valine <=> 3-Methyl-2-oxobutanoic acid. L-Valine + 2-Oxoglutarate <=> 3-Methyl-2-oxobutanoic acid + L-Glutamate (R01214, EC 2.6.1.42). Catalysed by branched-chain amino acid aminotransferase: HC352_02215.
(2) 3-Methyl-2-oxobutanoic acid => 2-Dehydropantoate. 5,10-Methylenetetrahydrofolate + 3-Methyl-2-oxobutanoic acid + H2O <=> Tetrahydrofolate + 2-Dehydropantoate (R01226, EC 2.1.2.11). Catalysed by 3-methyl-2-oxobutanoate hydroxymethyltransferase: panB (HC352_03485).
(3) 2-Dehydropantoate <=> (R)-Pantoate. Reaction R02472. No gene is listed for this step.
(4) New starting compound: L-Aspartate => beta-Alanine. L-Aspartate <=> beta-Alanine + CO2 (R00489, EC 4.1.1.11). Catalysed by aspartate 1-decarboxylase: HC352_01270.
(5) (R)-Pantoate + beta-Alanine => Pantothenate. ATP + (R)-Pantoate + beta-Alanine <=> AMP + Diphosphate + Pantothenate (R02473, EC 6.3.2.1). Catalysed by pantoate--beta-alanine ligase: HC352_01265.

## Further reactions
CoA + Apo-[acyl-carrier protein] => Acyl-carrier protein + Adenosine 3',5'-bisphosphate. CoA + Apo-[acyl-carrier protein] <=> Adenosine 3',5'-bisphosphate + Acyl-carrier protein (R01625, EC 2.7.8.7). Catalysed by holo-[acyl-carrier protein] synthase: HC352_06220.
Pantetheine => Pantetheine 4'-phosphate. ATP + Pantetheine <=> ADP + Pantetheine 4'-phosphate (R02971, EC 2.7.1.33). Catalysed by type I pantothenate kinase: HC352_06930.
N-((R)-Pantothenoyl)-L-cysteine => (R)-4'-Phosphopantothenoyl-L-cysteine. ATP + N-((R)-Pantothenoyl)-L-cysteine <=> ADP + (R)-4'-Phosphopantothenoyl-L-cysteine (R04391, EC 2.7.1.33). Catalysed by type I pantothenate kinase: HC352_06930.

The pathway described above: Pantothenate and CoA biosynthesis - Arcanobacterium buesumense
KEGG pathway arca00770
Class: Metabolism > Metabolism of cofactors and vitamins

## Modules complete in this genome
Coenzyme A biosynthesis, pantothenate => CoA (M00120)
